RNA processing > pre-mRNA splicing > spliceosome-associated non-snRNP MOS4-associated complex (MAC) > associated components > component Bud31
Hordeum vulgare, MapMan bin assignment (PLAZA 5.0)

Identifier: 16.2.5.2.9
Parent bin: RNA processing > pre-mRNA splicing > spliceosome-associated non-snRNP MOS4-associated complex (MAC) > associated components

Genes assigned to this bin (2):
- Horvu_MOREX_3H01G519400
- Horvu_MOREX_1H01G472200
